Pathway: Degradation of flavonoids - Thermoanaerobacter brockii
KEGG pathway tbo00946
Organism: Thermoanaerobacter brockii (Prokaryotes > Bacteria > Clostridia > Thermoanaerobacter)
Genes are placed on KEGG's reference pathway by orthology. The organism may not use every step.
Class: Metabolism > Biosynthesis of other secondary metabolites

Flavonoids are polyphenolic compounds with the C6-C3-C6 skeleton structure. Natural flavonoids, including their O-glycoside and C-glycoside forms, are synthesized as plant secondary metabolites and thus ubiquitously found in foods of plant origin. Because of the potential health benefits of dietary flavonoids, there has been much interest in characterizing the involvement of gut microbiome and identifying key metabolites and their interactions. For example, equol metabolized from soy products is known to have estrogenic activity.

Reactions:
* Daidzin => Daidzein. Daidzin + H2O <=> Daidzein + beta-D-Glucose (R13051, EC 3.2.1.21). Catalysed by beta-glucosidase: Thebr_1974, Thebr_2098.
* Genistin => Genistein. Genistin + H2O <=> Genistein + beta-D-Glucose (R13052, EC 3.2.1.21). Catalysed by beta-glucosidase: Thebr_1974, Thebr_2098.
* Isoquercitrin => Quercetin. Isoquercitrin + H2O <=> Quercetin + beta-D-Glucose (R13065, EC 3.2.1.21). Catalysed by beta-glucosidase: Thebr_1974, Thebr_2098.
* Naringenin 7-O-beta-D-glucoside => Naringenin. Naringenin 7-O-beta-D-glucoside + H2O <=> Naringenin + beta-D-Glucose (R13081, EC 3.2.1.21). Catalysed by beta-glucosidase: Thebr_1974, Thebr_2098.
